One subsystem of AGORA2 uncultured Ruminococcus sp ERR1022403, a genome-scale metabolic model of uncultured Ruminococcus sp ERR1022403, version 2.01: 4 reactions and 5 genes.

- H+ + Oxaloacetate -> CO2 + Pyruvate in the cytosol. Oxaloacetate Decarboxylase (EC 1.1.1.38, 1.1.1.40, 4.1.1.-, 4.1.1.3), encoded by uncultured_Ruminococcus_sp_ERR1022403.RAST.CDS.2023 or uncultured_Ruminococcus_sp_ERR1022403.RAST.CDS.3637 or uncultured_Ruminococcus_sp_ERR1022403.RAST.CDS.2024. KEGG R00219; MetaNetX MNXR102097.
- ATP + D-glycerate -> 3-Phospho-D-glycerate + ADP + H+ in the cytosol. ATP:(R)-Glycerate 3-Phosphotransferase Ec:2.7.1.31, encoded by uncultured_Ruminococcus_sp_ERR1022403.RAST.CDS.5670. MetaNetX MNXR2756.
- Isocitrate + NADP+ <-> oxalatosuccinate(3-) + H+ + NADPH in the cytosol. Isocitrate:NADP+ Oxidoreductase (Decarboxylating) Ec:1.1.1.42, encoded by uncultured_Ruminococcus_sp_ERR1022403.RAST.CDS.4867. KEGG R01899; MetaNetX MNXR105340.
- oxalatosuccinate(3-) + H+ -> 2-Oxoglutarate + CO2 in the cytosol. Oxalosuccinate:NADP+ Oxidoreductase (Decarboxylating) Ec:1.1.1.42, encoded by uncultured_Ruminococcus_sp_ERR1022403.RAST.CDS.4867. KEGG R00268; MetaNetX MNXR105305.

Genes: uncultured_Ruminococcus_sp_ERR1022403.RAST.CDS.2023, uncultured_Ruminococcus_sp_ERR1022403.RAST.CDS.3637, uncultured_Ruminococcus_sp_ERR1022403.RAST.CDS.2024, uncultured_Ruminococcus_sp_ERR1022403.RAST.CDS.4867, uncultured_Ruminococcus_sp_ERR1022403.RAST.CDS.5670

Subsystem: Unassigned